One subsystem of 10090 (GEMsforTrophicLevels), a genome-scale metabolic model of Mus musculus: 49 reactions and 18 genes (part 1 of 2).

reaction | equation | compartment | EC | gene rule | PMID
HMR_0010 | 1-acylglycerol-VLDL pool + H2O => glycerol + fatty acid-VLDL pool | cytosol | 3.1.1.23 | Abhd6 or Abhd12 or Mgll | -
HMR_0011 | 0.5 fatty acid-chylomicron pool + 0.5 fatty acid-VLDL pool => fatty acid-uptake pool | extracellular | - | - | -
HMR_0012 | fatty acid-uptake pool => 0.0001 (10Z)-heptadecenoic acid + 0.0001 (11Z,14Z)-eicosadienoic acid + 0.0001 (11Z,14Z,17Z)-eicosatrienoic acid + 0.0001 (13Z)-eicosenoic acid + 0.0001 (13Z)-octadecenoic acid + 0.0001 (13Z,16Z)-docosadienoic acid + 0.0001 (4Z,7Z,10Z,13Z,16Z)-DPA + 0.0001 (6Z,9Z)-octadecadienoic acid + 0.0001 (6Z,9Z,12Z,15Z,18Z)-TPA + 0.0001 (6Z,9Z,12Z,15Z,18Z,21Z)-THA + 0.0001 (7Z)-octadecenoic acid + 0.0001 (7Z)-tetradecenoic acid + 0.0001 (9E)-tetradecenoic acid + 0.0001 (9Z,12Z,15Z,18Z)-TTA + 0.0001 (9Z,12Z,15Z,18Z,21Z)-TPA + 0.0001 10,13,16,19-docosatetraenoic acid + 0.0001 10,13,16-docosatriynoic acid + 0.0001 12,15,18,21-tetracosatetraenoic acid + 0.0001 13,16,19-docosatrienoic acid + 0.0001 7-palmitoleic acid + 0.0001 8,11-eicosadienoic acid + 0.0001 9-eicosenoic acid + 0.0001 9-heptadecylenic acid + 0.0001 adrenic acid + 0.0082 arachidonate + 0.0001 behenic acid + 0.0001 cerotic acid + 0.0001 cis-cetoleic acid + 0.0001 cis-erucic acid + 0.0001 cis-gondoic acid + 0.0001 cis-vaccenic acid + 0.0041 DHA + 0.002 dihomo-gamma-linolenate + 0.0001 DPA + 0.0001 eicosanoate + 0.0001 elaidate + 0.001 EPA + 0.0001 gamma-linolenate + 0.0001 henicosanoic acid + 0.0001 lauric acid + 0.0001 lignocerate + 0.1535 linoleate + 0.0092 linolenate + 0.0001 margaric acid + 0.0001 mead acid + 0.0338 myristic acid + 0.0001 nervonic acid + 0.0001 nonadecylic acid + 0.3837 oleate + 0.0001 omega-3-arachidonic acid + 0.3015 palmitate + 0.0522 palmitolate + 0.0001 pentadecylic acid + 0.0001 physeteric acid + 0.046 stearate + 0.0001 stearidonic acid + 0.0001 tricosanoic acid + 0.0001 tridecylic acid + 0.0001 ximenic acid | extracellular | - | - | -
HMR_0013 | HDL => 20 cholesterol + 160 cholesterol-ester pool + HDL remnant | extracellular | 3.1.1.34 | Lpl | -
HMR_0014 | LDL => 680 cholesterol + 1515 cholesterol-ester pool + LDL remnant | extracellular | 3.1.1.34 | Lpl | -
HMR_0477 | 2 bile-PC pool + PC-LD pool + PE-LD pool => phospholipids extracellular pool | extracellular | - | - | -
HMR_0685 | fatty acid-LD-TG1 pool (liver tissue) => 0.0001 (10Z)-heptadecenoic acid + 0.0001 (11Z,14Z)-eicosadienoic acid + 0.0001 (11Z,14Z,17Z)-eicosatrienoic acid + 0.0001 (13Z)-eicosenoic acid + 0.0001 (13Z)-octadecenoic acid + 0.0001 (13Z,16Z)-docosadienoic acid + 0.0001 (4Z,7Z,10Z,13Z,16Z)-DPA + 0.0001 (6Z,9Z)-octadecadienoic acid + 0.0001 (6Z,9Z,12Z,15Z,18Z)-TPA + 0.0001 (6Z,9Z,12Z,15Z,18Z,21Z)-THA + 0.0001 (7Z)-octadecenoic acid + 0.0001 (7Z)-tetradecenoic acid + 0.0001 (9E)-tetradecenoic acid + 0.0001 (9Z,12Z,15Z,18Z)-TTA + 0.0001 (9Z,12Z,15Z,18Z,21Z)-TPA + 0.0001 10,13,16,19-docosatetraenoic acid + 0.0001 10,13,16-docosatriynoic acid + 0.0001 12,15,18,21-tetracosatetraenoic acid + 0.0001 13,16,19-docosatrienoic acid + 0.0001 7-palmitoleic acid + 0.0001 8,11-eicosadienoic acid + 0.0001 9-eicosenoic acid + 0.0001 9-heptadecylenic acid + 0.0001 adrenic acid + 0.0024 arachidonate + 0.0001 behenic acid + 0.0001 cerotic acid + 0.0001 cis-cetoleic acid + 0.0001 cis-erucic acid + 0.0001 cis-gondoic acid + 0.0208 cis-vaccenic acid + 0.0005 DHA + 0.0013 dihomo-gamma-linolenate + 0.0017 DPA + 0.0001 eicosanoate + 0.0001 elaidate + 0.0013 EPA + 0.0048 gamma-linolenate + 0.0001 henicosanoic acid + 0.0001 lauric acid + 0.0001 lignocerate + 0.0741 linoleate + 0.0037 linolenate + 0.0001 margaric acid + 0.0001 mead acid + 0.0096 myristic acid + 0.0001 nervonic acid + 0.0001 nonadecylic acid + 0.122 oleate + 0.0001 omega-3-arachidonic acid + 0.64 palmitate + 0.0286 palmitolate + 0.0001 pentadecylic acid + 0.0001 physeteric acid + 0.082 stearate + 0.0028 stearidonic acid + 0.0001 tricosanoic acid + 0.0001 tridecylic acid + 0.0001 ximenic acid | cytosol | - | - | 16137923
HMR_0688 | fatty acid-LD-PC pool (liver tissue) <=> 0.0005 (10Z)-heptadecenoic acid + 0.0005 (11Z,14Z)-eicosadienoic acid + 0.0005 (11Z,14Z,17Z)-eicosatrienoic acid + 0.0005 (13Z)-eicosenoic acid + 0.0005 (13Z)-octadecenoic acid + 0.0005 (13Z,16Z)-docosadienoic acid + 0.0039 (4Z,7Z,10Z,13Z,16Z)-DPA + 0.0005 (6Z,9Z)-octadecadienoic acid + 0.0005 (6Z,9Z,12Z,15Z,18Z)-TPA + 0.0005 (6Z,9Z,12Z,15Z,18Z,21Z)-THA + 0.0005 (7Z)-octadecenoic acid + 0.0005 (7Z)-tetradecenoic acid + 0.0005 (9E)-tetradecenoic acid + 0.0005 (9Z,12Z,15Z,18Z)-TTA + 0.0005 (9Z,12Z,15Z,18Z,21Z)-TPA + 0.0005 10,13,16,19-docosatetraenoic acid + 0.0005 10,13,16-docosatriynoic acid + 0.0005 12,15,18,21-tetracosatetraenoic acid + 0.0005 13,16,19-docosatrienoic acid + 0.0005 7-palmitoleic acid + 0.0005 8,11-eicosadienoic acid + 0.0005 9-eicosenoic acid + 0.0005 9-heptadecylenic acid + 0.0011 adrenic acid + 0.0709 arachidonate + 0.0005 behenic acid + 0.0005 cerotic acid + 0.0005 cis-cetoleic acid + 0.0005 cis-erucic acid + 0.0005 cis-gondoic acid + 0.0271 cis-vaccenic acid + 0.0252 DHA + 0.0228 dihomo-gamma-linolenate + 0.0056 DPA + 0.0005 eicosanoate + 0.0005 elaidate + 0.0109 EPA + 0.0036 gamma-linolenate + 0.0005 henicosanoic acid + 0.0005 lauric acid + 0.0005 lignocerate + 0.2479 linoleate + 0.0047 linolenate + 0.0005 margaric acid + 0.0005 mead acid + 0.0054 myristic acid + 0.0005 nervonic acid + 0.0005 nonadecylic acid + 0.1143 oleate + 0.0178 omega-3-arachidonic acid + 0.2781 palmitate + 0.0105 palmitolate + 0.0005 pentadecylic acid + 0.0005 physeteric acid + 0.1271 stearate + 0.0026 stearidonic acid + 0.0005 tricosanoic acid + 0.0005 tridecylic acid + 0.0005 ximenic acid | cytosol | - | - | 16137923
HMR_0692 | fatty acid-LD-SM pool (liver tissue) <=> 0.002 (10Z)-heptadecenoic acid + 0.002 (11Z,14Z)-eicosadienoic acid + 0.002 (11Z,14Z,17Z)-eicosatrienoic acid + 0.002 (13Z)-eicosenoic acid + 0.002 (13Z)-octadecenoic acid + 0.002 (13Z,16Z)-docosadienoic acid + 0.002 (4Z,7Z,10Z,13Z,16Z)-DPA + 0.002 (6Z,9Z)-octadecadienoic acid + 0.002 (6Z,9Z,12Z,15Z,18Z)-TPA + 0.002 (6Z,9Z,12Z,15Z,18Z,21Z)-THA + 0.002 (7Z)-octadecenoic acid + 0.002 (7Z)-tetradecenoic acid + 0.002 (9E)-tetradecenoic acid + 0.002 (9Z,12Z,15Z,18Z)-TTA + 0.002 (9Z,12Z,15Z,18Z,21Z)-TPA + 0.002 10,13,16,19-docosatetraenoic acid + 0.002 10,13,16-docosatriynoic acid + 0.002 12,15,18,21-tetracosatetraenoic acid + 0.002 13,16,19-docosatrienoic acid + 0.002 7-palmitoleic acid + 0.002 8,11-eicosadienoic acid + 0.002 9-eicosenoic acid + 0.002 9-heptadecylenic acid + 0.002 adrenic acid + 0.0136 arachidonate + 0.002 behenic acid + 0.002 cerotic acid + 0.002 cis-cetoleic acid + 0.002 cis-erucic acid + 0.002 cis-gondoic acid + 0.0453 cis-vaccenic acid + 0.003 DHA + 0.002 dihomo-gamma-linolenate + 0.002 DPA + 0.002 eicosanoate + 0.002 elaidate + 0.0068 EPA + 0.002 gamma-linolenate + 0.002 henicosanoic acid + 0.002 lauric acid + 0.002 lignocerate + 0.025 linoleate + 0.0075 linolenate + 0.002 margaric acid + 0.002 mead acid + 0.011 myristic acid + 0.002 nervonic acid + 0.002 nonadecylic acid + 0.061 oleate + 0.002 omega-3-arachidonic acid + 0.557 palmitate + 0.0358 palmitolate + 0.002 pentadecylic acid + 0.002 physeteric acid + 0.138 stearate + 0.002 stearidonic acid + 0.002 tricosanoic acid + 0.002 tridecylic acid + 0.002 ximenic acid | cytosol | - | - | 16137923
Fatty acid pool formation and breakdown | fatty acid pool <=> 0.0004 (10Z)-heptadecenoic acid + 0.0004 (11Z,14Z)-eicosadienoic acid + 0.0004 (11Z,14Z,17Z)-eicosatrienoic acid + 0.0004 (13Z)-eicosenoic acid + 0.0004 (13Z)-octadecenoic acid + 0.0004 (13Z,16Z)-docosadienoic acid + 0.0038 (4Z,7Z,10Z,13Z,16Z)-DPA + 0.0004 (6Z,9Z)-octadecadienoic acid + 0.0004 (6Z,9Z,12Z,15Z,18Z)-TPA + 0.0004 (6Z,9Z,12Z,15Z,18Z,21Z)-THA + 0.0004 (7Z)-octadecenoic acid + 0.0004 (7Z)-tetradecenoic acid + 0.0004 (9E)-tetradecenoic acid + 0.0004 (9Z,12Z,15Z,18Z)-TTA + 0.0004 (9Z,12Z,15Z,18Z,21Z)-TPA + 0.0004 10,13,16,19-docosatetraenoic acid + 0.0004 10,13,16-docosatriynoic acid + 0.0004 12,15,18,21-tetracosatetraenoic acid + 0.0004 13,16,19-docosatrienoic acid + 0.0004 7-palmitoleic acid + 0.0004 8,11-eicosadienoic acid + 0.0004 9-eicosenoic acid + 0.0004 9-heptadecylenic acid + 0.0014 adrenic acid + 0.1083 arachidonate + 0.0004 behenic acid + 0.0004 cerotic acid + 0.0004 cis-cetoleic acid + 0.0004 cis-erucic acid + 0.0004 cis-gondoic acid + 0.025 cis-vaccenic acid + 0.0278 DHA + 0.0215 dihomo-gamma-linolenate + 0.0059 DPA + 0.0004 eicosanoate + 0.0004 elaidate + 0.0116 EPA + 0.0029 gamma-linolenate + 0.0004 henicosanoic acid + 0.0004 lauric acid + 0.0004 lignocerate + 0.1915 linoleate + 0.0084 linolenate + 0.0004 margaric acid + 0.0004 mead acid + 0.0133 myristic acid + 0.0004 nervonic acid + 0.0004 nonadecylic acid + 0.1545 oleate + 0.0115 omega-3-arachidonic acid + 0.222 palmitate + 0.0219 palmitolate + 0.0004 pentadecylic acid + 0.0004 physeteric acid + 0.1498 stearate + 0.0025 stearidonic acid + 0.0004 tricosanoic acid + 0.0004 tridecylic acid + 0.0004 ximenic acid | cytosol | - | - | -
HMR_0686 | fatty acid-LD-TG2 pool (liver tissue) => 0.0001 (10Z)-heptadecenoic acid + 0.0001 (11Z,14Z)-eicosadienoic acid + 0.0001 (11Z,14Z,17Z)-eicosatrienoic acid + 0.0001 (13Z)-eicosenoic acid + 0.0001 (13Z)-octadecenoic acid + 0.0001 (13Z,16Z)-docosadienoic acid + 0.0016 (4Z,7Z,10Z,13Z,16Z)-DPA + 0.0001 (6Z,9Z)-octadecadienoic acid + 0.0001 (6Z,9Z,12Z,15Z,18Z)-TPA + 0.0001 (6Z,9Z,12Z,15Z,18Z,21Z)-THA + 0.0001 (7Z)-octadecenoic acid + 0.0001 (7Z)-tetradecenoic acid + 0.0001 (9E)-tetradecenoic acid + 0.0001 (9Z,12Z,15Z,18Z)-TTA + 0.0001 (9Z,12Z,15Z,18Z,21Z)-TPA + 0.0001 10,13,16,19-docosatetraenoic acid + 0.0001 10,13,16-docosatriynoic acid + 0.0001 12,15,18,21-tetracosatetraenoic acid + 0.0001 13,16,19-docosatrienoic acid + 0.0001 7-palmitoleic acid + 0.0001 8,11-eicosadienoic acid + 0.0001 9-eicosenoic acid + 0.0001 9-heptadecylenic acid + 0.0032 adrenic acid + 0.0521 arachidonate + 0.0001 behenic acid + 0.0001 cerotic acid + 0.0001 cis-cetoleic acid + 0.0001 cis-erucic acid + 0.0001 cis-gondoic acid + 0.0217 cis-vaccenic acid + 0.0081 DHA + 0.0023 dihomo-gamma-linolenate + 0.0018 DPA + 0.0001 eicosanoate + 0.0001 elaidate + 0.0003 EPA + 0.003 gamma-linolenate + 0.0001 henicosanoic acid + 0.0001 lauric acid + 0.0001 lignocerate + 0.281 linoleate + 0.0119 linolenate + 0.0001 margaric acid + 0.0001 mead acid + 0.0024 myristic acid + 0.0001 nervonic acid + 0.0001 nonadecylic acid + 0.4226 oleate + 0.0001 omega-3-arachidonic acid + 0.12 palmitate + 0.0229 palmitolate + 0.0001 pentadecylic acid + 0.0001 physeteric acid + 0.0384 stearate + 0.0025 stearidonic acid + 0.0001 tricosanoic acid + 0.0001 tridecylic acid + 0.0001 ximenic acid | cytosol | - | - | 16137923
HMR_0687 | fatty acid-LD-TG3 pool (liver tissue) => 0.0001 (10Z)-heptadecenoic acid + 0.0001 (11Z,14Z)-eicosadienoic acid + 0.0001 (11Z,14Z,17Z)-eicosatrienoic acid + 0.0001 (13Z)-eicosenoic acid + 0.0001 (13Z)-octadecenoic acid + 0.0001 (13Z,16Z)-docosadienoic acid + 0.0011 (4Z,7Z,10Z,13Z,16Z)-DPA + 0.0001 (6Z,9Z)-octadecadienoic acid + 0.0001 (6Z,9Z,12Z,15Z,18Z)-TPA + 0.0001 (6Z,9Z,12Z,15Z,18Z,21Z)-THA + 0.0001 (7Z)-octadecenoic acid + 0.0001 (7Z)-tetradecenoic acid + 0.0001 (9E)-tetradecenoic acid + 0.0001 (9Z,12Z,15Z,18Z)-TTA + 0.0001 (9Z,12Z,15Z,18Z,21Z)-TPA + 0.0001 10,13,16,19-docosatetraenoic acid + 0.0001 10,13,16-docosatriynoic acid + 0.0001 12,15,18,21-tetracosatetraenoic acid + 0.0001 13,16,19-docosatrienoic acid + 0.0001 7-palmitoleic acid + 0.0001 8,11-eicosadienoic acid + 0.0001 9-eicosenoic acid + 0.0001 9-heptadecylenic acid + 0.0022 adrenic acid + 0.0264 arachidonate + 0.0001 behenic acid + 0.0001 cerotic acid + 0.0001 cis-cetoleic acid + 0.0001 cis-erucic acid + 0.0001 cis-gondoic acid + 0.0194 cis-vaccenic acid + 0.0221 DHA + 0.0141 dihomo-gamma-linolenate + 0.0038 DPA + 0.0001 eicosanoate + 0.0001 elaidate + 0.0035 EPA + 0.0081 gamma-linolenate + 0.0001 henicosanoic acid + 0.0001 lauric acid + 0.0001 lignocerate + 0.278 linoleate + 0.0023 linolenate + 0.0001 margaric acid + 0.0001 mead acid + 0.003 myristic acid + 0.0001 nervonic acid + 0.0001 nonadecylic acid + 0.4519 oleate + 0.0001 omega-3-arachidonic acid + 0.0849 palmitate + 0.014 palmitolate + 0.0001 pentadecylic acid + 0.0001 physeteric acid + 0.0584 stearate + 0.0026 stearidonic acid + 0.0001 tricosanoic acid + 0.0001 tridecylic acid + 0.0001 ximenic acid | cytosol | - | - | 16137923
HMR_0689 | fatty acid-LD-PE pool (liver tissue) => 0.0005 (10Z)-heptadecenoic acid + 0.0005 (11Z,14Z)-eicosadienoic acid + 0.0005 (11Z,14Z,17Z)-eicosatrienoic acid + 0.0005 (13Z)-eicosenoic acid + 0.0005 (13Z)-octadecenoic acid + 0.0005 (13Z,16Z)-docosadienoic acid + 0.0052 (4Z,7Z,10Z,13Z,16Z)-DPA + 0.0005 (6Z,9Z)-octadecadienoic acid + 0.0005 (6Z,9Z,12Z,15Z,18Z)-TPA + 0.0005 (6Z,9Z,12Z,15Z,18Z,21Z)-THA + 0.0005 (7Z)-octadecenoic acid + 0.0005 (7Z)-tetradecenoic acid + 0.0005 (9E)-tetradecenoic acid + 0.0005 (9Z,12Z,15Z,18Z)-TTA + 0.0005 (9Z,12Z,15Z,18Z,21Z)-TPA + 0.0005 10,13,16,19-docosatetraenoic acid + 0.0005 10,13,16-docosatriynoic acid + 0.0005 12,15,18,21-tetracosatetraenoic acid + 0.0005 13,16,19-docosatrienoic acid + 0.0005 7-palmitoleic acid + 0.0005 8,11-eicosadienoic acid + 0.0005 9-eicosenoic acid + 0.0005 9-heptadecylenic acid + 0.0007 adrenic acid + 0.2125 arachidonate + 0.0005 behenic acid + 0.0005 cerotic acid + 0.0005 cis-cetoleic acid + 0.0005 cis-erucic acid + 0.0005 cis-gondoic acid + 0.0285 cis-vaccenic acid + 0.0459 DHA + 0.0411 dihomo-gamma-linolenate + 0.0067 DPA + 0.0005 eicosanoate + 0.0005 elaidate + 0.0221 EPA + 0.0011 gamma-linolenate + 0.0005 henicosanoic acid + 0.0005 lauric acid + 0.0005 lignocerate + 0.1312 linoleate + 0.0166 linolenate + 0.0005 margaric acid + 0.0005 mead acid + 0.0319 myristic acid + 0.0005 nervonic acid + 0.0005 nonadecylic acid + 0.0619 oleate + 0.0163 omega-3-arachidonic acid + 0.1243 palmitate + 0.0327 palmitolate + 0.0005 pentadecylic acid + 0.0005 physeteric acid + 0.1983 stearate + 0.0025 stearidonic acid + 0.0005 tricosanoic acid + 0.0005 tridecylic acid + 0.0005 ximenic acid | cytosol | - | - | 16137923
HMR_0690 | fatty acid-LD-PS pool (liver tissue) => 0.0005 (10Z)-heptadecenoic acid + 0.0005 (11Z,14Z)-eicosadienoic acid + 0.0005 (11Z,14Z,17Z)-eicosatrienoic acid + 0.0005 (13Z)-eicosenoic acid + 0.0005 (13Z)-octadecenoic acid + 0.0005 (13Z,16Z)-docosadienoic acid + 0.0055 (4Z,7Z,10Z,13Z,16Z)-DPA + 0.0005 (6Z,9Z)-octadecadienoic acid + 0.0005 (6Z,9Z,12Z,15Z,18Z)-TPA + 0.0005 (6Z,9Z,12Z,15Z,18Z,21Z)-THA + 0.0005 (7Z)-octadecenoic acid + 0.0005 (7Z)-tetradecenoic acid + 0.0005 (9E)-tetradecenoic acid + 0.0005 (9Z,12Z,15Z,18Z)-TTA + 0.0005 (9Z,12Z,15Z,18Z,21Z)-TPA + 0.0005 10,13,16,19-docosatetraenoic acid + 0.0005 10,13,16-docosatriynoic acid + 0.0005 12,15,18,21-tetracosatetraenoic acid + 0.0005 13,16,19-docosatrienoic acid + 0.0005 7-palmitoleic acid + 0.0005 8,11-eicosadienoic acid + 0.0005 9-eicosenoic acid + 0.0005 9-heptadecylenic acid + 0.0043 adrenic acid + 0.2005 arachidonate + 0.0005 behenic acid + 0.0005 cerotic acid + 0.0005 cis-cetoleic acid + 0.0005 cis-erucic acid + 0.0005 cis-gondoic acid + 0.0131 cis-vaccenic acid + 0.0931 DHA + 0.0089 dihomo-gamma-linolenate + 0.0329 DPA + 0.0005 eicosanoate + 0.0005 elaidate + 0.0286 EPA + 0.0011 gamma-linolenate + 0.0005 henicosanoic acid + 0.0005 lauric acid + 0.0005 lignocerate + 0.0177 linoleate + 0.0035 linolenate + 0.0005 margaric acid + 0.0005 mead acid + 0.0055 myristic acid + 0.0005 nervonic acid + 0.0005 nonadecylic acid + 0.0323 oleate + 0.0174 omega-3-arachidonic acid + 0.0337 palmitate + 0.0058 palmitolate + 0.0005 pentadecylic acid + 0.0005 physeteric acid + 0.4731 stearate + 0.0025 stearidonic acid + 0.0005 tricosanoic acid + 0.0005 tridecylic acid + 0.0005 ximenic acid | cytosol | - | - | 16137923
HMR_0691 | fatty acid-LD-PI pool (liver tissue) => 0.0005 (10Z)-heptadecenoic acid + 0.0005 (11Z,14Z)-eicosadienoic acid + 0.0005 (11Z,14Z,17Z)-eicosatrienoic acid + 0.0005 (13Z)-eicosenoic acid + 0.0005 (13Z)-octadecenoic acid + 0.0005 (13Z,16Z)-docosadienoic acid + 0.0124 (4Z,7Z,10Z,13Z,16Z)-DPA + 0.0005 (6Z,9Z)-octadecadienoic acid + 0.0005 (6Z,9Z,12Z,15Z,18Z)-TPA + 0.0005 (6Z,9Z,12Z,15Z,18Z,21Z)-THA + 0.0005 (7Z)-octadecenoic acid + 0.0005 (7Z)-tetradecenoic acid + 0.0005 (9E)-tetradecenoic acid + 0.0005 (9Z,12Z,15Z,18Z)-TTA + 0.0005 (9Z,12Z,15Z,18Z,21Z)-TPA + 0.0005 10,13,16,19-docosatetraenoic acid + 0.0005 10,13,16-docosatriynoic acid + 0.0005 12,15,18,21-tetracosatetraenoic acid + 0.0005 13,16,19-docosatrienoic acid + 0.0005 7-palmitoleic acid + 0.0005 8,11-eicosadienoic acid + 0.0005 9-eicosenoic acid + 0.0005 9-heptadecylenic acid + 0.0031 adrenic acid + 0.2118 arachidonate + 0.0005 behenic acid + 0.0005 cerotic acid + 0.0005 cis-cetoleic acid + 0.0005 cis-erucic acid + 0.0005 cis-gondoic acid + 0.0266 cis-vaccenic acid + 0.0269 DHA + 0.0228 dihomo-gamma-linolenate + 0.0101 DPA + 0.0005 eicosanoate + 0.0005 elaidate + 0.0043 EPA + 0.0012 gamma-linolenate + 0.0005 henicosanoic acid + 0.0005 lauric acid + 0.0005 lignocerate + 0.0678 linoleate + 0.0019 linolenate + 0.0005 margaric acid + 0.0005 mead acid + 0.0056 myristic acid + 0.0005 nervonic acid + 0.0005 nonadecylic acid + 0.136 oleate + 0.0179 omega-3-arachidonic acid + 0.0678 palmitate + 0.0053 palmitolate + 0.0005 pentadecylic acid + 0.0005 physeteric acid + 0.3553 stearate + 0.0027 stearidonic acid + 0.0005 tricosanoic acid + 0.0005 tridecylic acid + 0.0005 ximenic acid | cytosol | - | - | 16137923
HMR_1185 | 4(R)-hydroxy-dodec-(6Z)-enoate + CoA => (2E)-dodecenoyl-CoA + H+ + O2 | mitochondria | - | - | -
HMR_1227 | 4(S)-hydroxy-dodec-(6Z)-enoate + CoA => (2E)-dodecenoyl-CoA + H+ + O2 | mitochondria | - | - | -
HMR_5233 | HDL remnant => 2 apoA1 + 30 H+ + 90 PC-LD pool + 25 PE-LD pool + 30 PS-LD pool + 75 SM pool | lysosome | - | - | -
HMR_5234 | 2 apoA1 + 20 cholesterol + 160 cholesterol-ester pool + 30 H+ + 90 PC-LD pool + 25 PE-LD pool + 30 PS-LD pool + 75 SM pool => HDL | endoplasmic reticulum | - | - | -
HMR_5238 | LDL remnant => 25 2-lysolecithin pool + apoB100 + 110 CDP-diacylglycerol-LD-PI pool + 220 H+ + 425 PC-LD pool + 30 PE-LD pool + 160 SM pool | lysosome | - | - | -
HMR_5239 | 25 2-lysolecithin pool + apoB100 + 110 CDP-diacylglycerol-LD-PI pool + 680 cholesterol + 1515 cholesterol-ester pool + 220 H+ + 425 PC-LD pool + 30 PE-LD pool + 160 SM pool => LDL | endoplasmic reticulum | - | - | -
HMR_5243 | VLDL remnant => 165 2-lysolecithin pool + apoB100 + 7 apoE + 500 cholesterol + 1645 cholesterol-ester pool + H+ + 2165 PC-LD pool + 185 PE-LD pool + PI pool + 755 SM pool | lysosome | - | - | -
cholesterol-ester pool formation and breakdown | cholesterol-ester pool <=> 0.0004 cholesterol-ester-10,13,16,19-docosa + 0.0004 cholesterol-ester-10,13,16-docosa + 0.0004 cholesterol-ester-10-hepta + 0.0004 cholesterol-ester-11,14,17-eico + 0.0004 cholesterol-ester-11,14-eicosa + 0.0004 cholesterol-ester-11-docose + 0.0004 cholesterol-ester-11-eico + 0.0004 cholesterol-ester-12,15,18,21-tetracosa + 0.0004 cholesterol-ester-13,16,19-doco + 0.0004 cholesterol-ester-13,16-docosa + 0.0004 cholesterol-ester-13-docose + 0.0004 cholesterol-ester-13-eicose + 0.0004 cholesterol-ester-13-octade + 0.0004 cholesterol-ester-15-tetra + 0.0278 cholesterol-ester-4,7,10,13,16,19-doco + 0.0038 cholesterol-ester-4,7,10,13,16-docosa + 0.0116 cholesterol-ester-5,8,11,14,17-eico + 0.0004 cholesterol-ester-5,8,11-eico + 0.0004 cholesterol-ester-5-tetra + 0.0004 cholesterol-ester-6,9,12,15,18,21-tetra + 0.0004 cholesterol-ester-6,9,12,15,18-tetraco + 0.0025 cholesterol-ester-6,9,12,15-octa + 0.0004 cholesterol-ester-6,9-octa + 0.0059 cholesterol-ester-7,10,13,16,19-docosa + 0.0014 cholesterol-ester-7,10,13,16-docosa + 0.0004 cholesterol-ester-7-hexa + 0.0004 cholesterol-ester-7-octade + 0.0004 cholesterol-ester-7-tetrade + 0.0115 cholesterol-ester-8,11,14,17-eico + 0.0004 cholesterol-ester-8,11-eico + 0.0004 cholesterol-ester-9,12,15,18,21-tetra + 0.0004 cholesterol-ester-9,12,15,18-tetraco + 0.0004 cholesterol-ester-9-eicose + 0.0004 cholesterol-ester-9-heptade + 0.0004 cholesterol-ester-9-octa + 0.0004 cholesterol-ester-9-tetrade + 0.1083 cholesterol-ester-arach + 0.025 cholesterol-ester-cis-vac + 0.0215 cholesterol-ester-dihomo-gamma + 0.0004 cholesterol-ester-docosa + 0.0004 cholesterol-ester-eico + 0.0029 cholesterol-ester-gamma-lin + 0.0004 cholesterol-ester-heneico + 0.0004 cholesterol-ester-hepta + 0.0004 cholesterol-ester-hexacosa + 0.0004 cholesterol-ester-hexecose + 0.0004 cholesterol-ester-laur + 0.1915 cholesterol-ester-lin + 0.0084 cholesterol-ester-linolen + 0.0133 cholesterol-ester-myrist + 0.0004 cholesterol-ester-nanode + 0.1545 cholesterol-ester-ol + 0.222 cholesterol-ester-palm + 0.0219 cholesterol-ester-palmn + 0.0004 cholesterol-ester-penta + 0.1498 cholesterol-ester-stea + 0.0004 cholesterol-ester-tetraco + 0.0004 cholesterol-ester-trico + 0.0004 cholesterol-ester-tridec | lysosome | - | - | -
HMR_5244 | 165 2-lysolecithin pool + apoB100 + 7 apoE + 500 cholesterol + 1645 cholesterol-ester pool + H+ + 2165 PC-LD pool + 185 PE-LD pool + PI pool + 755 SM pool + 10385 TAG-VLDL pool => VLDL | endoplasmic reticulum | - | - | -
HMR_5247 | chylomicron remnant => 2-lysolecithin pool + apoB48 + apoE + 2 cholesterol + 3 cholesterol-ester pool + 2 H+ + PC-LD pool + PE-LD pool + PI pool + PS-LD pool + SM pool + 90 TAG-chylomicron pool | lysosome | - | - | -
HMR_5257 | fatty acid-LD-PC pool (liver tissue) => 0.0005 (10Z)-heptadecenoic acid + 0.0005 (11Z,14Z)-eicosadienoic acid + 0.0005 (11Z,14Z,17Z)-eicosatrienoic acid + 0.0005 (13Z)-eicosenoic acid + 0.0005 (13Z)-octadecenoic acid + 0.0005 (13Z,16Z)-docosadienoic acid + 0.0039 (4Z,7Z,10Z,13Z,16Z)-DPA + 0.0005 (6Z,9Z)-octadecadienoic acid + 0.0005 (6Z,9Z,12Z,15Z,18Z)-TPA + 0.0005 (6Z,9Z,12Z,15Z,18Z,21Z)-THA + 0.0005 (7Z)-octadecenoic acid + 0.0005 (7Z)-tetradecenoic acid + 0.0005 (9E)-tetradecenoic acid + 0.0005 (9Z,12Z,15Z,18Z)-TTA + 0.0005 (9Z,12Z,15Z,18Z,21Z)-TPA + 0.0005 10,13,16,19-docosatetraenoic acid + 0.0005 10,13,16-docosatriynoic acid + 0.0005 12,15,18,21-tetracosatetraenoic acid + 0.0005 13,16,19-docosatrienoic acid + 0.0005 7-palmitoleic acid + 0.0005 8,11-eicosadienoic acid + 0.0005 9-eicosenoic acid + 0.0005 9-heptadecylenic acid + 0.0011 adrenic acid + 0.0709 arachidonate + 0.0005 behenic acid + 0.0005 cerotic acid + 0.0005 cis-cetoleic acid + 0.0005 cis-erucic acid + 0.0005 cis-gondoic acid + 0.0271 cis-vaccenic acid + 0.0252 DHA + 0.0228 dihomo-gamma-linolenate + 0.0056 DPA + 0.0005 eicosanoate + 0.0005 elaidate + 0.0109 EPA + 0.0036 gamma-linolenate + 0.0005 henicosanoic acid + 0.0005 lauric acid + 0.0005 lignocerate + 0.2479 linoleate + 0.0047 linolenate + 0.0005 margaric acid + 0.0005 mead acid + 0.0054 myristic acid + 0.0005 nervonic acid + 0.0005 nonadecylic acid + 0.1143 oleate + 0.0178 omega-3-arachidonic acid + 0.2781 palmitate + 0.0105 palmitolate + 0.0005 pentadecylic acid + 0.0005 physeteric acid + 0.1271 stearate + 0.0026 stearidonic acid + 0.0005 tricosanoic acid + 0.0005 tridecylic acid + 0.0005 ximenic acid | endoplasmic reticulum | - | - | 16137923
Fatty acid pool formation and breakdown | fatty acid pool <=> 0.0004 (10Z)-heptadecenoic acid + 0.0004 (11Z,14Z)-eicosadienoic acid + 0.0004 (11Z,14Z,17Z)-eicosatrienoic acid + 0.0004 (13Z)-eicosenoic acid + 0.0004 (13Z)-octadecenoic acid + 0.0004 (13Z,16Z)-docosadienoic acid + 0.0038 (4Z,7Z,10Z,13Z,16Z)-DPA + 0.0004 (6Z,9Z)-octadecadienoic acid + 0.0004 (6Z,9Z,12Z,15Z,18Z)-TPA + 0.0004 (6Z,9Z,12Z,15Z,18Z,21Z)-THA + 0.0004 (7Z)-octadecenoic acid + 0.0004 (7Z)-tetradecenoic acid + 0.0004 (9E)-tetradecenoic acid + 0.0004 (9Z,12Z,15Z,18Z)-TTA + 0.0004 (9Z,12Z,15Z,18Z,21Z)-TPA + 0.0004 10,13,16,19-docosatetraenoic acid + 0.0004 10,13,16-docosatriynoic acid + 0.0004 12,15,18,21-tetracosatetraenoic acid + 0.0004 13,16,19-docosatrienoic acid + 0.0004 7-palmitoleic acid + 0.0004 8,11-eicosadienoic acid + 0.0004 9-eicosenoic acid + 0.0004 9-heptadecylenic acid + 0.0014 adrenic acid + 0.1083 arachidonate + 0.0004 behenic acid + 0.0004 cerotic acid + 0.0004 cis-cetoleic acid + 0.0004 cis-erucic acid + 0.0004 cis-gondoic acid + 0.025 cis-vaccenic acid + 0.0278 DHA + 0.0215 dihomo-gamma-linolenate + 0.0059 DPA + 0.0004 eicosanoate + 0.0004 elaidate + 0.0116 EPA + 0.0029 gamma-linolenate + 0.0004 henicosanoic acid + 0.0004 lauric acid + 0.0004 lignocerate + 0.1915 linoleate + 0.0084 linolenate + 0.0004 margaric acid + 0.0004 mead acid + 0.0133 myristic acid + 0.0004 nervonic acid + 0.0004 nonadecylic acid + 0.1545 oleate + 0.0115 omega-3-arachidonic acid + 0.222 palmitate + 0.0219 palmitolate + 0.0004 pentadecylic acid + 0.0004 physeteric acid + 0.1498 stearate + 0.0025 stearidonic acid + 0.0004 tricosanoic acid + 0.0004 tridecylic acid + 0.0004 ximenic acid | endoplasmic reticulum | - | - | -
HMR_9022 | TAG-extraction => 0.5 TAG-chylomicron pool + 0.5 TAG-VLDL pool | extracellular | - | - | -
1-acylglycerol-3-phosphate pool formation and breakdown | 1-acylglycerol-3P pool <=> 0.0004 1-acylglycerol-3P-10,13,16,19-doco + 0.0004 1-acylglycerol-3P-10,13,16-docosa + 0.0004 1-acylglycerol-3P-10-heptade + 0.0004 1-acylglycerol-3P-11,14,17-eico + 0.0004 1-acylglycerol-3P-11,14-eicosa + 0.0004 1-acylglycerol-3P-11-docose + 0.0004 1-acylglycerol-3P-11-eico + 0.0004 1-acylglycerol-3P-12,15,18,21-tetra + 0.0004 1-acylglycerol-3P-13,16,19-doco + 0.0004 1-acylglycerol-3P-13,16-docosa + 0.0004 1-acylglycerol-3P-13-docose + 0.0004 1-acylglycerol-3P-13-eicose + 0.0004 1-acylglycerol-3P-13-octade + 0.0004 1-acylglycerol-3P-15-tetra + 0.0278 1-acylglycerol-3P-4,7,10,13,16,19-doco + 0.0038 1-acylglycerol-3P-4,7,10,13,16-docosa + 0.0116 1-acylglycerol-3P-5,8,11,14,17-eico + 0.0004 1-acylglycerol-3P-5,8,11-eico + 0.0004 1-acylglycerol-3P-5-tetrade + 0.0004 1-acylglycerol-3P-6,9,12,15,18,21-tetra + 0.0004 1-acylglycerol-3P-6,9,12,15,18-tetraco + 0.0025 1-acylglycerol-3P-6,9,12,15-octa + 0.0004 1-acylglycerol-3P-6,9-octa + 0.0059 1-acylglycerol-3P-7,10,13,16,19-docosa + 0.0014 1-acylglycerol-3P-7,10,13,16-docosa + 0.0004 1-acylglycerol-3P-7-hexade + 0.0004 1-acylglycerol-3P-7-octade + 0.0004 1-acylglycerol-3P-7-tetrade + 0.0115 1-acylglycerol-3P-8,11,14,17-eico + 0.0004 1-acylglycerol-3P-8,11-eico + 0.0004 1-acylglycerol-3P-9,12,15,18,21-tetra + 0.0004 1-acylglycerol-3P-9,12,15,18-tetraco + 0.0004 1-acylglycerol-3P-9-eicose + 0.0004 1-acylglycerol-3P-9-heptade + 0.0004 1-acylglycerol-3P-9-octade + 0.0004 1-acylglycerol-3P-9-tetrade + 0.1083 1-acylglycerol-3P-arach + 0.025 1-acylglycerol-3P-cis-vac + 0.0215 1-acylglycerol-3P-dihomo-gamma + 0.0004 1-acylglycerol-3P-docosa + 0.0004 1-acylglycerol-3P-eico + 0.0029 1-acylglycerol-3P-gamma-lin + 0.0004 1-acylglycerol-3P-heneico + 0.0004 1-acylglycerol-3P-heptade + 0.0004 1-acylglycerol-3P-hexacosa + 0.0004 1-acylglycerol-3P-hexecose + 0.0004 1-acylglycerol-3P-laur + 0.1915 1-acylglycerol-3P-lin + 0.0084 1-acylglycerol-3P-linolen + 0.0133 1-acylglycerol-3P-myrist + 0.0004 1-acylglycerol-3P-nanode + 0.1545 1-acylglycerol-3P-ol + 0.222 1-acylglycerol-3P-palm + 0.0219 1-acylglycerol-3P-palmn + 0.0004 1-acylglycerol-3P-pentade + 0.1498 1-acylglycerol-3P-stea + 0.0004 1-acylglycerol-3P-tetraco + 0.0004 1-acylglycerol-3P-trico + 0.0004 1-acylglycerol-3P-tridec | cytosol | - | - | -
HMR_0555 | 0.0001 1-acylglycerol-3P-10,13,16,19-doco + 0.0001 1-acylglycerol-3P-10,13,16-docosa + 0.0001 1-acylglycerol-3P-10-heptade + 0.0001 1-acylglycerol-3P-11,14,17-eico + 0.0001 1-acylglycerol-3P-11,14-eicosa + 0.0001 1-acylglycerol-3P-11-docose + 0.0001 1-acylglycerol-3P-11-eico + 0.0001 1-acylglycerol-3P-12,15,18,21-tetra + 0.0001 1-acylglycerol-3P-13,16,19-doco + 0.0001 1-acylglycerol-3P-13,16-docosa + 0.0001 1-acylglycerol-3P-13-docose + 0.0001 1-acylglycerol-3P-13-eicose + 0.0001 1-acylglycerol-3P-13-octade + 0.0001 1-acylglycerol-3P-15-tetra + 0.0005 1-acylglycerol-3P-4,7,10,13,16,19-doco + 0.0001 1-acylglycerol-3P-4,7,10,13,16-docosa + 0.0013 1-acylglycerol-3P-5,8,11,14,17-eico + 0.0001 1-acylglycerol-3P-5,8,11-eico + 0.0001 1-acylglycerol-3P-5-tetrade + 0.0001 1-acylglycerol-3P-6,9,12,15,18,21-tetra + 0.0001 1-acylglycerol-3P-6,9,12,15,18-tetraco + 0.0028 1-acylglycerol-3P-6,9,12,15-octa + 0.0001 1-acylglycerol-3P-6,9-octa + 0.0017 1-acylglycerol-3P-7,10,13,16,19-docosa + 0.0001 1-acylglycerol-3P-7,10,13,16-docosa + 0.0286 1-acylglycerol-3P-7-hexade + 0.0001 1-acylglycerol-3P-7-octade + 0.0001 1-acylglycerol-3P-7-tetrade + 0.0001 1-acylglycerol-3P-8,11,14,17-eico + 0.0001 1-acylglycerol-3P-8,11-eico + 0.0001 1-acylglycerol-3P-9,12,15,18,21-tetra + 0.0001 1-acylglycerol-3P-9,12,15,18-tetraco + 0.0001 1-acylglycerol-3P-9-eicose + 0.0001 1-acylglycerol-3P-9-heptade + 0.0001 1-acylglycerol-3P-9-octade + 0.0001 1-acylglycerol-3P-9-tetrade + 0.0024 1-acylglycerol-3P-arach + 0.0208 1-acylglycerol-3P-cis-vac + 0.0013 1-acylglycerol-3P-dihomo-gamma + 0.0001 1-acylglycerol-3P-docosa + 0.0001 1-acylglycerol-3P-eico + 0.0048 1-acylglycerol-3P-gamma-lin + 0.0001 1-acylglycerol-3P-heneico + 0.0001 1-acylglycerol-3P-heptade + 0.0001 1-acylglycerol-3P-hexacosa + 0.0001 1-acylglycerol-3P-hexecose + 0.0001 1-acylglycerol-3P-laur + 0.0741 1-acylglycerol-3P-lin + 0.0037 1-acylglycerol-3P-linolen + 0.0096 1-acylglycerol-3P-myrist + 0.0001 1-acylglycerol-3P-nanode + 0.122 1-acylglycerol-3P-ol + 0.64 1-acylglycerol-3P-palm + 0.0001 1-acylglycerol-3P-palmn + 0.0001 1-acylglycerol-3P-pentade + 0.082 1-acylglycerol-3P-stea + 0.0001 1-acylglycerol-3P-tetraco + 0.0001 1-acylglycerol-3P-trico + 0.0001 1-acylglycerol-3P-tridec => 1-acylglycerol-3P-LD-TG1 pool (liver tissue) | cytosol | - | - | 16137923
HMR_0556 | 0.0005 1-acylglycerol-3P-10,13,16,19-doco + 0.0005 1-acylglycerol-3P-10,13,16-docosa + 0.0005 1-acylglycerol-3P-10-heptade + 0.0005 1-acylglycerol-3P-11,14,17-eico + 0.0005 1-acylglycerol-3P-11,14-eicosa + 0.0005 1-acylglycerol-3P-11-docose + 0.0005 1-acylglycerol-3P-11-eico + 0.0005 1-acylglycerol-3P-12,15,18,21-tetra + 0.0005 1-acylglycerol-3P-13,16,19-doco + 0.0005 1-acylglycerol-3P-13,16-docosa + 0.0005 1-acylglycerol-3P-13-docose + 0.0005 1-acylglycerol-3P-13-eicose + 0.0005 1-acylglycerol-3P-13-octade + 0.0005 1-acylglycerol-3P-15-tetra + 0.0252 1-acylglycerol-3P-4,7,10,13,16,19-doco + 0.0039 1-acylglycerol-3P-4,7,10,13,16-docosa + 0.0109 1-acylglycerol-3P-5,8,11,14,17-eico + 0.0005 1-acylglycerol-3P-5,8,11-eico + 0.0005 1-acylglycerol-3P-5-tetrade + 0.0005 1-acylglycerol-3P-6,9,12,15,18,21-tetra + 0.0005 1-acylglycerol-3P-6,9,12,15,18-tetraco + 0.0026 1-acylglycerol-3P-6,9,12,15-octa + 0.0005 1-acylglycerol-3P-6,9-octa + 0.0056 1-acylglycerol-3P-7,10,13,16,19-docosa + 0.0011 1-acylglycerol-3P-7,10,13,16-docosa + 0.0105 1-acylglycerol-3P-7-hexade + 0.0005 1-acylglycerol-3P-7-octade + 0.0005 1-acylglycerol-3P-7-tetrade + 0.0178 1-acylglycerol-3P-8,11,14,17-eico + 0.0005 1-acylglycerol-3P-8,11-eico + 0.0005 1-acylglycerol-3P-9,12,15,18,21-tetra + 0.0005 1-acylglycerol-3P-9,12,15,18-tetraco + 0.0005 1-acylglycerol-3P-9-eicose + 0.0005 1-acylglycerol-3P-9-heptade + 0.0005 1-acylglycerol-3P-9-octade + 0.0005 1-acylglycerol-3P-9-tetrade + 0.0709 1-acylglycerol-3P-arach + 0.0271 1-acylglycerol-3P-cis-vac + 0.0228 1-acylglycerol-3P-dihomo-gamma + 0.0005 1-acylglycerol-3P-docosa + 0.0005 1-acylglycerol-3P-eico + 0.0036 1-acylglycerol-3P-gamma-lin + 0.0005 1-acylglycerol-3P-heneico + 0.0005 1-acylglycerol-3P-heptade + 0.0005 1-acylglycerol-3P-hexacosa + 0.0005 1-acylglycerol-3P-hexecose + 0.0005 1-acylglycerol-3P-laur + 0.2479 1-acylglycerol-3P-lin + 0.0047 1-acylglycerol-3P-linolen + 0.0054 1-acylglycerol-3P-myrist + 0.0005 1-acylglycerol-3P-nanode + 0.1143 1-acylglycerol-3P-ol + 0.2781 1-acylglycerol-3P-palm + 0.0005 1-acylglycerol-3P-palmn + 0.0005 1-acylglycerol-3P-pentade + 0.1271 1-acylglycerol-3P-stea + 0.0005 1-acylglycerol-3P-tetraco + 0.0005 1-acylglycerol-3P-trico + 0.0005 1-acylglycerol-3P-tridec => 1-acylglycerol-3P-LD-PC pool (liver tissue) | cytosol | - | - | 16137924
HMR_0557 | 0.0005 1-acylglycerol-3P-10,13,16,19-doco + 0.0005 1-acylglycerol-3P-10,13,16-docosa + 0.0005 1-acylglycerol-3P-10-heptade + 0.0005 1-acylglycerol-3P-11,14,17-eico + 0.0005 1-acylglycerol-3P-11,14-eicosa + 0.0005 1-acylglycerol-3P-11-docose + 0.0005 1-acylglycerol-3P-11-eico + 0.0005 1-acylglycerol-3P-12,15,18,21-tetra + 0.0005 1-acylglycerol-3P-13,16,19-doco + 0.0005 1-acylglycerol-3P-13,16-docosa + 0.0005 1-acylglycerol-3P-13-docose + 0.0005 1-acylglycerol-3P-13-eicose + 0.0005 1-acylglycerol-3P-13-octade + 0.0005 1-acylglycerol-3P-15-tetra + 0.0459 1-acylglycerol-3P-4,7,10,13,16,19-doco + 0.0052 1-acylglycerol-3P-4,7,10,13,16-docosa + 0.0221 1-acylglycerol-3P-5,8,11,14,17-eico + 0.0005 1-acylglycerol-3P-5,8,11-eico + 0.0005 1-acylglycerol-3P-5-tetrade + 0.0005 1-acylglycerol-3P-6,9,12,15,18,21-tetra + 0.0005 1-acylglycerol-3P-6,9,12,15,18-tetraco + 0.0025 1-acylglycerol-3P-6,9,12,15-octa + 0.0005 1-acylglycerol-3P-6,9-octa + 0.0067 1-acylglycerol-3P-7,10,13,16,19-docosa + 0.0007 1-acylglycerol-3P-7,10,13,16-docosa + 0.0327 1-acylglycerol-3P-7-hexade + 0.0005 1-acylglycerol-3P-7-octade + 0.0005 1-acylglycerol-3P-7-tetrade + 0.0163 1-acylglycerol-3P-8,11,14,17-eico + 0.0005 1-acylglycerol-3P-8,11-eico + 0.0005 1-acylglycerol-3P-9,12,15,18,21-tetra + 0.0005 1-acylglycerol-3P-9,12,15,18-tetraco + 0.0005 1-acylglycerol-3P-9-eicose + 0.0005 1-acylglycerol-3P-9-heptade + 0.0005 1-acylglycerol-3P-9-octade + 0.0005 1-acylglycerol-3P-9-tetrade + 0.2125 1-acylglycerol-3P-arach + 0.0285 1-acylglycerol-3P-cis-vac + 0.0411 1-acylglycerol-3P-dihomo-gamma + 0.0005 1-acylglycerol-3P-docosa + 0.0005 1-acylglycerol-3P-eico + 0.0011 1-acylglycerol-3P-gamma-lin + 0.0005 1-acylglycerol-3P-heneico + 0.0005 1-acylglycerol-3P-heptade + 0.0005 1-acylglycerol-3P-hexacosa + 0.0005 1-acylglycerol-3P-hexecose + 0.0005 1-acylglycerol-3P-laur + 0.1312 1-acylglycerol-3P-lin + 0.0166 1-acylglycerol-3P-linolen + 0.0319 1-acylglycerol-3P-myrist + 0.0005 1-acylglycerol-3P-nanode + 0.0619 1-acylglycerol-3P-ol + 0.1243 1-acylglycerol-3P-palm + 0.0005 1-acylglycerol-3P-palmn + 0.0005 1-acylglycerol-3P-pentade + 0.1983 1-acylglycerol-3P-stea + 0.0005 1-acylglycerol-3P-tetraco + 0.0005 1-acylglycerol-3P-trico + 0.0005 1-acylglycerol-3P-tridec => 1-acylglycerol-3P-LD-PE pool (liver tissue) | cytosol | - | - | 16137925

Subsystem: Pool reactions